Glycolysis / Gluconeogenesis in Deinococcus soli Cha et al 2016 N5
Subsystem of EMBL GEMs Deinococcus soli Cha et al 2016 N5, a genome-scale metabolic model of Deinococcus soli Cha et al 2016 N5. It holds 22 reactions and 31 genes.
The model file names no subsystems; reactions are grouped by the subsystem or pathway that their identifiers have in BiGG, VMH, KEGG or MetaCyc, so a group may be only a fragment of its pathway.

1. Enolase, EC 4.2.1.11
   D-Glycerate 2-phosphate <-> H2O + Phosphoenolpyruvate  (cytosol)
   Genes: WP_046845082.1

2. Pyruvate kinase, EC 2.7.1.40
   ADP + H+ + Phosphoenolpyruvate -> ATP + Pyruvate  (cytosol)
   Genes: WP_046843744.1

3. L-lactate dehydrogenase, EC 1.1.1.27
   L-Lactate + NAD+ <-> H+ + NADH + Pyruvate  (cytosol)
   Genes: WP_046843465.1

4. Pyruvate dehydrogenase, EC 2.3.1.12
   CoA + NAD+ + Pyruvate -> Acetyl-CoA + CO2 + NADH  (cytosol)
   Genes: (WP_046843577.1 and WP_046844127.1 and WP_046845165.1) or (WP_046843600.1 and WP_046844127.1 and WP_046845165.1)

5. Phosphoenolpyruvate synthase, EC 2.7.9.2
   ATP + H2O + Pyruvate -> AMP + 2 H+ + Phosphoenolpyruvate + Phosphate  (cytosol)
   Genes: WP_046844409.1

6. Glucose 6 phosphate isomerase, EC 5.3.1.9
   Beta D glucose 6 phosphate <-> D-Fructose 6-phosphate  (cytosol)

7. Phosphofructokinase, EC 2.7.1.11
   ATP + D-Fructose 6-phosphate -> ADP + D-Fructose 1,6-bisphosphate + H+  (cytosol)
   Genes: WP_046842828.1

8. Fructose-bisphosphate aldolase, EC 4.1.2.13
   D-Fructose 1,6-bisphosphate <-> Dihydroxyacetone phosphate + Glyceraldehyde 3-phosphate  (cytosol)
   Genes: WP_046844010.1

9. Triose-phosphate isomerase, EC 5.3.1.1
   Dihydroxyacetone phosphate <-> Glyceraldehyde 3-phosphate  (cytosol)
   Genes: WP_046842446.1 or WP_046842447.1

10. Glyceraldehyde-3-phosphate dehydrogenase, EC 1.2.1.59
   Glyceraldehyde 3-phosphate + NAD+ + Phosphate <-> 3-Phospho-D-glyceroyl phosphate + H+ + NADH  (cytosol)
   Genes: WP_046842445.1

11. Phosphoglycerate kinase, EC 2.7.2.3
   3-Phospho-D-glycerate + ATP <-> 3-Phospho-D-glyceroyl phosphate + ADP  (cytosol)
   Genes: WP_046842446.1

12. Fructose-bisphosphatase, EC 3.1.3.11
   D-Fructose 1,6-bisphosphate + H2O -> D-Fructose 6-phosphate + Phosphate  (cytosol)
   Genes: WP_046844184.1

13. Glucose-6-phosphate isomerase, EC 5.3.1.9
   D-Glucose 6-phosphate <-> D-Fructose 6-phosphate  (cytosol)
   Genes: WP_046844411.1

14. Glycine-cleavage complex, EC 1.8.1.4
   NAD+ + Dihydrolipolprotein -> H+ + NADH + Lipoylprotein  (cytosol)
   Genes: WP_046843600.1

15. Hexokinase (D-glucose:ATP), EC 2.7.1.2
   ATP + D-Glucose -> ADP + D-Glucose 6-phosphate + H+  (cytosol)
   Genes: WP_046843930.1 or WP_046843994.1

16. PEPCK re, EC 4.1.1.32
   GTP + Oxaloacetate -> CO2 + GDP + Phosphoenolpyruvate  (cytosol)
   Genes: WP_046842503.1

17. Phosphoglycerate mutase, EC 5.4.2.12
   D-Glycerate 2-phosphate <-> 3-Phospho-D-glycerate  (cytosol)
   Genes: WP_046843913.1 or WP_046844587.1 or WP_052750992.1 or WP_052751116.1 or WP_052751258.1

18. 1,4-alpha-glucan branching enzyme (glycogen -> bglycogen), EC 2.4.1.18
   Glycogen -> Branching glycogen  (cytosol)
   Genes: WP_046842942.1

19. Glycogen debranching enzyme (bglycogen -> glycogen), EC 2.4.1.18
   Branching glycogen -> Glycogen  (cytosol)
   Genes: WP_046844131.1

20. Glycogen phosphorylase
   Glycogen + Phosphate -> D-Glucose 1-phosphate  (cytosol)
   Genes: WP_046842942.1 or WP_046842989.1 or WP_046845245.1

21. Glucose-1-phosphate adenylyltransferase, EC 2.7.7.27
   ATP + D-Glucose 1-phosphate + H+ -> ADPglucose + Diphosphate  (cytosol)
   Genes: WP_046842346.1 or WP_046844358.1

22. Glycogen synthase (ADPGlc), EC 2.4.1.21
   ADPglucose -> ADP + Glycogen + H+  (cytosol)
   Genes: WP_046842984.1 or WP_046844773.1